EMBL GEMs Planomicrobium glaciei CGMCC 1 6846: Amino acids and related molecules
Organism: Planomicrobium glaciei CGMCC 1 6846
23 reactions and 19 genes.
The model file names no subsystems; reactions are grouped by the subsystem or pathway that their identifiers have in BiGG, VMH, KEGG or MetaCyc, so a group may be only a fragment of its pathway.

- Acetyl-CoA + H2O + 2,3,4,5-Tetrahydrodipicolinate -> CoA + N Acetyl L 2 amino 6 oxopimelate in the cytosol. Tetrahydrodipicolinate acetyltransferase (EC 2.3.1.-, 2.3.1.89), encoded by WP_074510255.1.
- L-Glutamate + N Acetyl L 2 amino 6 oxopimelate -> 2-Oxoglutarate + N6 Acetyl LL 2 6 diaminopimelate in the cytosol. Acetyl L L diaminopimelate aminotransferase, encoded by WP_074510496.1.
- H2O + N6 Acetyl LL 2 6 diaminopimelate <-> LL-2,6-Diaminoheptanedioate + Acetate in the cytosol. N6 acetyl LL 2 6 diaminoheptanedioate amidohydrolase, encoded by WP_074510254.1.
- 2-Oxoglutarate + L Ornithine -> L-Glutamate + L-Glutamate 5-semialdehyde in the cytosol. Ornithine transaminase (EC 2.6.1.13), encoded by WP_036808410.1.
- L-Glutamate + 3-(Imidazol-4-yl)-2-oxopropyl phosphate -> 2-Oxoglutarate + H+ + L-Histidinol phosphate in the cytosol. Histidinol phosphate transaminase (EC 2.6.1.9), encoded by WP_053165908.1 or WP_074510142.1.
- N2-Acetyl-L-ornithine + L-Glutamate <-> N-Acetyl-L-glutamate + L Ornithine in the cytosol. Ornithine transacetylase (EC 2.3.1.35), no gene assigned.
- Carbamoyl phosphate + L Ornithine <-> L-Citrulline + H+ + Phosphate in the cytosol. Ornithine carbamoyltransferase (EC 2.1.3.3), encoded by WP_051413648.1.
- L-Arginine + H2O -> Urea + L Ornithine in the cytosol. Arginase (EC 3.5.3.1), encoded by WP_036802655.1.
- (R)-2,3-Dihydroxy-3-methylpentanoate -> H2O + R 2 Oxo 3 methylpentanoate in the cytosol. Dihydroxy acid dehydratase  2 3 dihydroxy 3 methylpentanoate, no gene assigned.
- H2O + L-Isoleucine + NAD+ <-> H+ + NADH + Ammonium + R 2 Oxo 3 methylpentanoate in the cytosol. Isoleucine dehydrogenase (EC 1.4.1.20, 1.4.1.9), encoded by WP_036809228.1.
- 2,3-diketo-5-methylthio-1-phosphopentane <-> H+ + 2 hydroxy 3 keto 5 methylthiopentenyl 1 phosphate in the cytosol. 2 3 diketo 5 methylthiopentyl 1 phosphate enolase (EC 3.1.3.77, 5.3.2.5), encoded by WP_074509014.1.
- H2O + 2 hydroxy 3 keto 5 methylthiopentenyl 1 phosphate -> H+ + Phosphate + 1 2 dihydroxy 3 keto 5 methylthiopentene in the cytosol. 2 hydroxy 3 keto 5 methylthiopentenyl 1 phosphate phophatase, encoded by WP_074509015.1.
- L-Glutamine + 5-[(5-phospho-1-deoxyribulos-1-ylamino)methylideneamino]-1-(5-phosphoribosyl)imidazole-4-carboxamide -> 5-Amino-1-(5-Phospho-D-ribosyl)imidazole-4-carboxamide + D-erythro-1-(Imidazol-4-yl)glycerol 3-phosphate + L-Glutamate + 2 H+ in the cytosol. Imidazole glycerol 3 phosphate synthase (EC 2.4.2.-, 4.1.3.-, 4.3.2.), encoded by WP_053166602.1.
- D-erythro-1-(Imidazol-4-yl)glycerol 3-phosphate + H+ -> H2O + 3-(Imidazol-4-yl)-2-oxopropyl phosphate in the cytosol. Imidazoleglycerol phosphate dehydratase (EC 4.2.1.19), encoded by WP_036808135.1.
- CoA + NAD+ + S Methylmalonate semialdehyde -> CO2 + NADH + Propanoyl-CoA in the cytosol. Methylmalonate semialdehyde dehydrogenase  acylating, no gene assigned.
- H+ + H2O + 1-(5-Phosphoribosyl)-AMP -> 1-(5-Phosphoribosyl)-5-[(5-phosphoribosylamino)methylideneamino]imidazole-4-carboxamide in the cytosol. Phosphoribosyl AMP cyclohydrolase (EC 3.5.4.19), encoded by WP_036808147.1.
- O-Succinyl-L-homoserine + Methanethiol -> H+ + L-Methionine + Succinate in the cytosol. O succinylhomoserine lyase  methanethiol (EC 4.2.99.9), encoded by WP_074511086.1.
- Hydrogen peroxide + L-Methionine -> H2O + L methionine R oxide in the cytosol. L methionine R oxide  H2O2, encoded by WP_036803198.1.
- Reduced thioredoxin + L methionine R oxide -> H2O + L-Methionine + Oxidized thioredoxin in the cytosol. L methionine R oxide reductase  trdrd, encoded by WP_036803198.1.
- Hydrogen peroxide + L-Methionine -> H2O + L Methionine S oxide in the cytosol. L methionine S oxide reductase  H2O2, encoded by WP_074509377.1.
- Reduced thioredoxin + L Methionine S oxide -> H2O + L-Methionine + Oxidized thioredoxin in the cytosol. L methionine S oxide reductase  trdrd (EC 1.8.4.13, 1.8.4.14), encoded by WP_074509377.1.
- L-Cysteine + H2O -> H+ + Hydrogen sulfide + Ammonium + Pyruvate in the cytosol. Tryptophanase  L cysteine (EC 4.4.1.1, 4.4.1.28, 4.4.1.8), encoded by WP_074511672.1.
- L-Aspartate + 2-keto-4-methylthiobutyrate -> L-Methionine + Oxaloacetate in the cytosol. 2 keto 4 methylthiobutyrate transamination, encoded by WP_036805112.1.